Protoporphyrin-IX biosynthesis in Qiania dongpingensis

Class: Porphyrin-containing compound metabolism. Proteins placed by automatic annotation (unreviewed entries).

Sub-pathway: 5-aminolevulinate from L-glutamyl-tRNA(Glu)
Step 1 of 2: glutamyl-tRNA reductase (EC 1.2.1.70). Genes: hemA (H9Q78_11685, A0A7G9G2R7)
  (S)-4-amino-5-oxopentanoate + tRNA(Glu) + NADP(+) = L-glutamyl-tRNA(Glu) + NADPH + H(+) [RHEA:12344]
Step 2 of 2: glutamate-1-semialdehyde 2,1-aminomutase (EC 5.4.3.8). Genes: hemL (H9Q78_11710, A0A7G9G2S2)
  (S)-4-amino-5-oxopentanoate = 5-aminolevulinate [RHEA:14265]

Sub-pathway: coproporphyrinogen-III from 5-aminolevulinate
Step 1 of 4: porphobilinogen synthase (EC 4.2.1.24). Genes: hemB (H9Q78_11705, A0A7G9G2S1)
  2 5-aminolevulinate = porphobilinogen + 2 H2O + H(+) [RHEA:24064]
